Organism: Hordeum vulgare subsp. vulgare
Source: BarleyCyc enzyme list, placed on PMN pathways by enzyme name (computationally predicted pathway/genome database)

Reaction steps:
1. L-serine + acetyl-CoA => O-acetyl-L-serine + coenzyme A (EC 2.3.1.30)
   enzyme: serine acetyltransferase, encoded by HORVU.MOREX.r3.3HG0285570, HORVU.MOREX.r3.4HG0399700, HORVU.MOREX.r3.4HG0409330, HORVU.MOREX.r3.1HG0081640
2. O-acetyl-L-serine + hydrogen sulfide => L-cysteine + acetate + H+ (EC 2.5.1.47)
   enzyme: O-acetylserine sulfhydrylase, encoded by HORVU.MOREX.r3.4HG0396290, HORVU.MOREX.r3.3HG0288500, HORVU.MOREX.r3.3HG0296440, HORVU.MOREX.r3.7HG0650950, HORVU.MOREX.r3.7HG0650960, HORVU.MOREX.r3.2HG0167970, HORVU.MOREX.r3.6HG0580230, HORVU.MOREX.r3.7HG0717380, HORVU.MOREX.r3.5HG0424290, HORVU.MOREX.r3.6HG0601510, HORVU.MOREX.r3.2HG0095670, HORVU.MOREX.r3.4HG0371780, HORVU.MOREX.r3.3HG0232880

Genes (17): HORVU.MOREX.r3.3HG0285570, HORVU.MOREX.r3.4HG0399700, HORVU.MOREX.r3.4HG0409330, HORVU.MOREX.r3.1HG0081640, HORVU.MOREX.r3.4HG0396290, HORVU.MOREX.r3.3HG0288500, HORVU.MOREX.r3.3HG0296440, HORVU.MOREX.r3.7HG0650950, HORVU.MOREX.r3.7HG0650960, HORVU.MOREX.r3.2HG0167970, HORVU.MOREX.r3.6HG0580230, HORVU.MOREX.r3.7HG0717380, HORVU.MOREX.r3.5HG0424290, HORVU.MOREX.r3.6HG0601510, HORVU.MOREX.r3.2HG0095670, HORVU.MOREX.r3.4HG0371780, HORVU.MOREX.r3.3HG0232880

The pathway described above is: L-cysteine biosynthesis I

Identifier: CYSTSYN-PWY
Pathway class: L-cysteine Biosynthesis
Linked pathways: L-cysteine -> L-methionine biosynthesis I; L-serine -> L-serine biosynthesis I
Evidence in the reference record: experimental

Summary (from the reference record of this pathway):
Cysteine biosynthesis represents the final step of sulfate assimilatory reduction and the sole entry point of reduced sulfur into an organic form in plants. Serine provides the amino acid backbone for cysteine synthesis which proceeds via the acetyl-activated intermediate O-acetylserine. Cysteine is not only a protein constituent, but a substrate for methionine biosynthesis, and a precursor for the synthesis of essential molecules such as glutathione, thiamine, biotin and coenzyme A. Both enzymes and the whole pathway occur in plastids, cytosol, and mitochondria. There are possible cross-talk and compensation of cysteine biosynthesis among the three subcellular locations[PMID 17293560]. Regulation mechanisms (reviewed in[PMID 16386330]): SAT activity limits the rate of cysteine formation. The cytosolic SAT isoforms are feedback inhibited by cysteine. In addition, SAT activity is regulated via the cysteine synthase complex (CSC) which consists of a dimmer of homotrimer SAT and a homodimer OAS-TL. By forming the complex, SAT becomes active whereas OAS-TL becomes inactive. When sulfide is in limited supply and OAS accumulates, it triggers the dissociation of the CSC complex. Thus SAT becomes inactive and consequently the consumption of serine and acetyl-CoA stops. The Arabidopsis genome contains five SAT genes and nine OAS-TL genes. SAT1, 3 and 5 are the predominantly expressed isoforms. The high Km of SAT2 and 4 suggests these two isoforms not likely important for cysteine biosynthesis in vivo[PMID 15579666]. OAS-TL A1, B and C are the three most expressed OAS-TL genes and the activities of the three isoforms have been characterized[PMID 10940562].
